Pyridoxal 5'-phosphate salvage in Echidnella lutea

Class: Cofactor metabolism. Proteins placed by automatic annotation (unreviewed entries).

Sub-pathway: pyridoxal 5'-phosphate from pyridoxine 5'-phosphate
Step 1 of 1: pyridoxal 5'-phosphate synthase (EC 1.4.3.5). Genes: pdxH (SAMN05421640_3181, A0A239LDE4)
  pyridoxine 5'-phosphate + O2 = pyridoxal 5'-phosphate + H2O2 [RHEA:15149]
  pyridoxamine 5'-phosphate + O2 + H2O = pyridoxal 5'-phosphate + H2O2 + NH4(+) [RHEA:15817]
